MapMan bin: Multi-process regulation > Programmed Cell Death (PCD) system
Species: Elaeis guineensis
Database: MapMan bin assignment (PLAZA 5.0)
Identifier: 27.2
Parent bin: Multi-process regulation
Child terms with annotated genes: Multi-process regulation > Programmed Cell Death (PCD) system > PCD regulatory protein (LSD/LOL) (2); Multi-process regulation > Programmed Cell Death (PCD) system > PCD regulatory factor (ILP) (3); Multi-process regulation > Programmed Cell Death (PCD) system > PCD regulatory protein (CAD1) (4); Multi-process regulation > Programmed Cell Death (PCD) system > PCD regulatory protein (NSL1) (1); Multi-process regulation > Programmed Cell Death (PCD) system > LSD-interacting PCD regulatory protein (GILP) (1); Multi-process regulation > Programmed Cell Death (PCD) system > PCD suppressor (BI-1) (2); Multi-process regulation > Programmed Cell Death (PCD) system > vacuole-mediated cell death (8); Multi-process regulation > Programmed Cell Death (PCD) system > PCD suppressor (BON) (2); Multi-process regulation > Programmed Cell Death (PCD) system > BON-interacting PCD co-suppressor (BAP) (1); Multi-process regulation > Programmed Cell Death (PCD) system > PCD suppressor protein kinase (ADI3) (2); Multi-process regulation > Programmed Cell Death (PCD) system > PCD regulatory factor (PDCD5) (3); Multi-process regulation > Programmed Cell Death (PCD) system > CPR5-CKI signalling pathway (2)

Multi-process regulation > Programmed Cell Death (PCD) system > PCD regulatory protein (LSD/LOL) (2):
p5.00_sc00023_p0234 p5.00_sc00208_p0008

Multi-process regulation > Programmed Cell Death (PCD) system > PCD regulatory factor (ILP) (3):
p5.00_sc00026_p0035, p5.00_sc00772_p0002, p5.00_sc00008_p0205

Multi-process regulation > Programmed Cell Death (PCD) system > PCD regulatory protein (CAD1) (4):
- p5.00_sc00018_p0010
- p5.00_sc00015_p0035
- p5.00_sc00003_p0303
- p5.00_sc00059_p0097

Multi-process regulation > Programmed Cell Death (PCD) system > PCD regulatory protein (NSL1) (1):
p5.00_sc00166_p0031

Multi-process regulation > Programmed Cell Death (PCD) system > LSD-interacting PCD regulatory protein (GILP) (1):
- p5.00_sc01211_p0001

Multi-process regulation > Programmed Cell Death (PCD) system > PCD suppressor (BI-1) (2):
- p5.00_sc00024_p0057
- p5.00_sc00169_p0032

Multi-process regulation > Programmed Cell Death (PCD) system > vacuole-mediated cell death (8):
p5.00_sc00002_p0140, p5.00_sc00020_p0152, p5.00_sc00037_p0119, p5.00_sc00054_p0003, p5.00_sc00094_p0048, p5.00_sc00131_p0002, p5.00_sc00169_p0025, p5.00_sc00206_p0007

Multi-process regulation > Programmed Cell Death (PCD) system > PCD suppressor (BON) (2):
- p5.00_sc00057_p0083
- p5.00_sc00172_p0006

Multi-process regulation > Programmed Cell Death (PCD) system > BON-interacting PCD co-suppressor (BAP) (1):
p5.00_sc07837_p0001

Multi-process regulation > Programmed Cell Death (PCD) system > PCD suppressor protein kinase (ADI3) (2):
p5.00_sc00023_p0138, p5.00_sc00002_p0175

Multi-process regulation > Programmed Cell Death (PCD) system > PCD regulatory factor (PDCD5) (3):
- p5.00_sc00001_p0585
- p5.00_sc00008_p0124
- p5.00_sc00061_p0019

Multi-process regulation > Programmed Cell Death (PCD) system > CPR5-CKI signalling pathway (2):
- p5.00_sc00080_p0026
- p5.00_sc00004_p0040
